Pyrimidine synthesis in Campylobacter sp 10 1 50
Subsystem of AGORA2 Campylobacter sp 10 1 50, a genome-scale metabolic model of Campylobacter sp 10 1 50, version 2.01. It holds 10 reactions and 11 genes.

- 2 ATP + L-glutamine + H2O + Bicarbonate -> 2 ADP + Carbamoyl phosphate + L-glutamate + 2 H+ + phosphate in the cytosol. Carbamoyl-Phosphate Synthase (Glutamine-Hydrolysing) (EC 6.3.5.5), encoded by HMPREF1019_RS08830 and HMPREF1019_RS06145.
- L-aspartate + Carbamoyl phosphate -> N-Carbamoyl-L-aspartate + H+ + phosphate in the cytosol. aspartate carbamoyltransferase (EC 2.1.3.2), encoded by HMPREF1019_RS02710.
- (S)-dihydroorotate + H2O <-> N-Carbamoyl-L-aspartate + H+ in the cytosol. Dihydroorotase (EC 3.5.2.3), encoded by HMPREF1019_RS02705.
- ATP + L-glutamine + H2O + UTP -> ADP + CTP + L-glutamate + 2 H+ + phosphate in the cytosol. CTP Synthase (Glutamine) (EC 6.3.4.2), encoded by HMPREF1019_RS08025.
- (S)-dihydroorotate + Ubiquinone-8 -> Orotate + Ubiquinol-8 in the cytosol. dihydoorotic acid dehydrogenase (quinone8) (EC 1.3.5.2), encoded by HMPREF1019_RS01460.
- Orotate + 5-Phospho-alpha-D-ribose 1-diphosphate -> Orotidine 5-phosphate + Diphosphate in the cytosol. Orotidine-5-phosphate pyrophosphate phosphoribosyltransferase (EC 2.4.2.10), encoded by HMPREF1019_RS07730.
- H+ + Orotidine 5-phosphate -> CO2 + UMP in the cytosol. Orotidine-5-Phosphate Decarboxylase (EC 4.1.1.23), encoded by HMPREF1019_RS06325.
- (S)-dihydroorotate + Menaquinone 8 -> Menaquinol 8 + Orotate in the cytosol. dihydroorotic acid (menaquinone-8) (EC 1.3.5.2), encoded by HMPREF1019_RS01460.
- GTP + Thymidine -> dTMP + GDP + H+ in the cytosol. thymidine kinase GTPThymidine (EC 2.7.1.21), no gene assigned.
- alpha-D-Ribose 5-phosphate + uracil <-> H2O + Pseudouridine 5-phosphate in the cytosol. yUMP synthetase (EC 4.2.1.70), encoded by (HMPREF1019_RS00060 and HMPREF1019_RS02335) or unknown genes and HMPREF1019_RS03515 and unknown genes.

Genes: HMPREF1019_RS02710, HMPREF1019_RS08830, HMPREF1019_RS06145, HMPREF1019_RS08025, HMPREF1019_RS01460, HMPREF1019_RS02705, HMPREF1019_RS06325, HMPREF1019_RS07730, HMPREF1019_RS00060, HMPREF1019_RS02335, HMPREF1019_RS03515